Phytohormone action > jasmonic acid > perception and signal transduction > receptor complex > component JAZ
Tarenaya hassleriana, MapMan bin assignment (PLAZA 5.0)

Identifier: 11.7.2.1.2
Parent bin: Phytohormone action > jasmonic acid > perception and signal transduction > receptor complex

Genes assigned to this bin (1):
- THA.LOC104806552
